A KEGG organism pathway
Organism: Vitreoscilla filiformis (Prokaryotes > Bacteria > Betaproteobacteria > Vitreoscilla)
Genes are placed on KEGG's reference pathway by orthology. The organism may not use every step.

## Interactions and regulation (reference wiring, genes placed by orthology)
VITFI_CDS1143 [cheA] activates VITFI_CDS1142 [cheY] and VITFI_CDS1337 [cheBR]/VITFI_CDS2606 [cheBR] by phosphorylation.
VITFI_CDS1337 [cheBR]/VITFI_CDS2606 [cheBR] activates and inhibits VITFI_CDS0861 [mcp] by demethylation.
VITFI_CDS0861 [mcp] activates VITFI_CDS1143 [cheA].
VITFI_CDS1337 [cheBR]/VITFI_CDS2606 [cheBR] activates and inhibits VITFI_CDS0861 [mcp] by methylation.
VITFI_CDS1141 [cheX] inhibits VITFI_CDS1142 [cheY] by dephosphorylation.

## Genes
VITFI_CDS0861: hypothetical protein [K03406]
VITFI_CDS1143: Histidine kinase chemotaxis protein CheA [K03407; EC 2.7.13.3]
VITFI_CDS1142: transcriptional regulator [K03413]
VITFI_CDS1141: hypothetical protein [K03409]
VITFI_CDS1337: Protein-glutamate O-methyltransferase [K13924; EC 2.1.1.80, 3.1.1.61]
VITFI_CDS2606: Protein-glutamate O-methyltransferase [K13924; EC 2.1.1.80, 3.1.1.61]

Name of this pathway: Bacterial chemotaxis - Vitreoscilla filiformis
KEGG pathway vff02030
Class: Cellular Processes > Cell motility

Chemotaxis is the process by which cells sense chemical gradients in their environment and then move towards more favorable conditions. In chemotaxis, events at the receptors control autophosphorylation of the CheA histidine kinase, and the phosphohistidine is the substrate for the response regulator CheY, which catalyzes the transfer of the phosphoryl group to a conserved aspartate. The resulting CheY-P can interact with the switch mechanism in the motor. This interaction causes a change in behavior, such as in direction or speed of rotation of flagella.
